A KEGG organism pathway
Organism: Rummeliibacillus stabekisii (Prokaryotes > Bacteria > Bacilli > Rummeliibacillus)
Projected from a reference pathway through KEGG orthologs, so not all of it need apply to this organism.

## Reaction sequence 1 (genes listed for only part of it)
(1) D-Ribulose 5-phosphate + Formaldehyde => D-arabino-Hex-3-ulose 6-phosphate. Reaction R05338. No gene is listed for this step.
(2) D-arabino-Hex-3-ulose 6-phosphate => D-Fructose 6-phosphate. Reaction R05339. No gene is listed for this step.
(3) D-Fructose 6-phosphate => D-Fructose 1,6-bisphosphate. ATP + D-Fructose 6-phosphate <=> ADP + D-Fructose 1,6-bisphosphate (R00756, EC 2.7.1.11). Catalysed by 6-phosphofructokinase 1: ATY39_09080.
(4) D-Fructose 1,6-bisphosphate <=> D-Glyceraldehyde 3-phosphate. D-Fructose 1,6-bisphosphate <=> Glycerone phosphate + D-Glyceraldehyde 3-phosphate (R01068, EC 4.1.2.13). Catalysed by fructose-bisphosphate aldolase, class II: ATY39_16755.

## Further reactions
Glycine => L-Serine. 5,10-Methylenetetrahydrofolate + Glycine + H2O <=> Tetrahydrofolate + L-Serine (R00945, EC 2.1.2.1). Catalysed by glycine hydroxymethyltransferase: ATY39_16835.
2-Phospho-D-glycerate <=> Phosphoenolpyruvate. 2-Phospho-D-glycerate <=> Phosphoenolpyruvate + H2O (R00658, EC 4.2.1.11). Catalysed by enolase 1/2/3: eno (ATY39_10285).
Oxaloacetate => (S)-Malate. (S)-Malate + NAD+ <=> Oxaloacetate + NADH + H+ (R00342, EC 1.1.1.37). Catalysed by malate dehydrogenase: ATY39_09050.
Acetate <=> Acetyl-CoA. ATP + Acetate + CoA <=> AMP + Diphosphate + Acetyl-CoA (R00235, EC 6.2.1.1). Catalysed by acetyl-CoA synthetase: ATY39_09170.
(2R)-3-Sulfolactate => 3-Sulfopyruvate. (2R)-3-Sulfolactate + NAD+ <=> 3-Sulfopyruvate + NADH + H+ (R07136, EC 1.1.1.37). Catalysed by malate dehydrogenase: ATY39_09050.
D-Fructose 1,6-bisphosphate => D-Fructose 6-phosphate. D-Fructose 1,6-bisphosphate + H2O <=> D-Fructose 6-phosphate + Orthophosphate (R00762, EC 3.1.3.11). Catalysed by fructose-1,6-bisphosphatase II: glpX (ATY39_16770).
L-Serine => 5,10-Methylenetetrahydromethanopterin. L-Serine + 5,6,7,8-Tetrahydromethanopterin <=> 5,10-Methylenetetrahydromethanopterin + Glycine + H2O (R09099, EC 2.1.2.1). Catalysed by glycine hydroxymethyltransferase: ATY39_16835.
2-Phospho-D-glycerate <=> 3-Phospho-D-glycerate (R01518, EC 5.4.2.11, 5.4.2.12). Catalysed by 2,3-bisphosphoglycerate-dependent phosphoglycerate mutase: ATY39_16105, ATY39_04415; 2,3-bisphosphoglycerate-independent phosphoglycerate mutase: ATY39_10290.
S-(Hydroxymethyl)glutathione => S-Formylglutathione. S-(Hydroxymethyl)glutathione + NAD+ <=> S-Formylglutathione + NADH + H+ (R06983, EC 1.1.1.284). Catalysed by S-(hydroxymethyl)glutathione dehydrogenase / alcohol dehydrogenase: ATY39_10085.

## Compounds on the reference map, across all species
CO2; Pyruvate; Acetyl-CoA; Acetate; Oxaloacetate; Glycine; Glyoxylate; Formate; L-Serine; Formaldehyde; Phosphoenolpyruvate; L-Tyrosine; D-Fructose 6-phosphate; Tetrahydrofolate; Glycerone phosphate; D-Glyceraldehyde 3-phosphate; Methanol; 5,10-Methylenetetrahydrofolate; (S)-Malate; Hydroxypyruvate; Glycerone; 3-Phospho-D-glycerate; D-Ribulose 5-phosphate; Methylamine; Acetyl phosphate; D-Xylulose 5-phosphate; CO; D-Glycerate; 2-Oxoadipate; D-Fructose 1,6-bisphosphate; Tyramine; Dimethylamine; Trimethylamine; Sulfoacetaldehyde; 2-Phospho-D-glycerate; Methanofuran; Coenzyme F420; Formylmethanofuran; O-Phospho-L-serine; S-Formylglutathione; N-Methyl-L-glutamate; Reduced coenzyme F420; Trimethylamine N-oxide; 5,6,7,8-Tetrahydromethanopterin; 5-Formyl-5,6,7,8-tetrahydromethanopterin; Methane; 3-Phosphonooxypyruvate; Coenzyme M; 2-(Methylthio)ethanesulfonate; 5,10-Methenyltetrahydromethanopterin; L-Malyl-CoA; 5,10-Methylenetetrahydromethanopterin; 5-Methyl-5,6,7,8-tetrahydromethanopterin; Coenzyme B; 5-Amino-6-(1-D-ribitylamino)uracil; Coenzyme M 7-mercaptoheptanoylthreonine-phosphate heterodisulfide; 3-Sulfopyruvate; D-arabino-Hex-3-ulose 6-phosphate; (2R)-O-Phospho-3-sulfolactate; (2R)-3-Sulfolactate; S-(Hydroxymethyl)glutathione; (R)-(Homo)2-citrate; 2-Oxopimelate; 2-Oxosuberate; 7-Oxoheptanoic acid; 7-Mercaptoheptanoic acid; 7-Mercaptoheptanoylthreonine; (-)-threo-Iso(homo)2-citrate; (R)-(Homo)3-citrate; (-)-threo-Iso(homo)3-citrate; 5-Methyl-H4SPT; Tetrahydrosarcinapterin; Coenzyme F420-3; Coenzyme F420-1; Coenzyme F420-0; 7,8-Didemethyl-8-hydroxy-5-deazariboflavin; (2S)-Lactyl-2-diphospho-5'-guanosine; (2S)-2-Phospholactate; cis-(Homo)2-aconitate; cis-(Homo)3-aconitate; gamma-Glutamyltyramine; (5-Formylfuran-3-yl)methyl phosphate; [5-(Aminomethyl)furan-3-yl]methyl phosphate; [5-(Aminomethyl)furan-3-yl]methyl diphosphate; (4-{4-[2-(gamma-L-Glutamylamino)ethyl]phenoxymethyl}furan-2-yl)methanamine; 5-Amino-5-(4-hydroxybenzyl)-6-(D-ribitylimino)-5,6-dihydrouracil; Dehydro coenzyme F420-0; Enolpyruvoyl-2-diphospho-5'-guanosine

This pathway is Methane metabolism - Rummeliibacillus stabekisii.
KEGG pathway rst00680
Class: Metabolism > Energy metabolism

Methane is metabolized principally by methanotrophs and methanogens in the global carbon cycle. Methanotrophs consume methane as the only source of carbon, while methanogens produce methane as a metabolic byproduct. Methylotrophs, which are microorganisms that can obtain energy for growth by oxidizing one-carbon compounds, such as methanol and methane, are situated between methanotrophs and methanogens. Methanogens can obtain energy for growth by converting a limited number of substrates to methane under anaerobic conditions. Three types of methanogenic pathways are known: CO2 to methane, methanol to methane, and acetate to methane. Methanogens use 2-mercaptoethanesulfonate (CoM; coenzyme M) as the terminal methyl carrier in methanogenesis and have four enzymes for CoM biosynthesis. Coenzyme B-Coenzyme M heterodisulfide reductase (Hdr), requiring for the final reaction steps of methanogenic pathway, is divided into two types: cytoplasmic HdrABC in most methanogens and membrane-bound HdrED in Methanosarcina species. In methanotrophs and methyltrophs methane is oxidized to form formaldehyde, which is at the diverging point for further oxidation to CO2 for energy source and assimilation for biosynthesis. There are three pathways that convert formaldehyde to C2 or C3 compounds: serine pathway, ribulose monophosphate pathway, and xylulose monophosphate pathway. The first two pathways are found in prokaryotes and the third is found in yeast. As a special case of methylotrophs, various amines can be used as carbon sources in trimethylamine metabolism.

## Related pathways
Glycolysis / Gluconeogenesis; Pentose phosphate pathway; Glycine, serine and threonine metabolism; Lysine biosynthesis; Glyoxylate and dicarboxylate metabolism; Other carbon fixation pathways; Riboflavin metabolism; Folate biosynthesis; Nitrogen metabolism; Sulfur metabolism
